Organism: Fusarium zealandicum. Proteins placed by automatic annotation (unreviewed entries).

Sub-pathway: S-adenosyl-L-methionine from L-methionine
Step 1 of 1: methionine adenosyltransferase (EC 2.5.1.6). Genes: FZEAL_1114 (A0A8H4UTF1)
  L-methionine + ATP + H2O = S-adenosyl-L-methionine + phosphate + diphosphate [RHEA:21080]

Not placed at a step:
Other members. Genes: FZEAL_8827 (A0A8H4UDH8)

Pathway: S-adenosyl-L-methionine biosynthesis (amino-acid biosynthesis) in Fusarium zealandicum.
